Metarhizium_robertsii_ARSEF_23_GCF_000187425.2-O--146.28500620205529 (zoey-rw/soil_microbe_GEMs): Glycine, serine and threonine metabolism
Organism: Metarhizium robertsii ARSEF 23
12 reactions and 8 genes.
The model file names no subsystems; reactions are grouped by the subsystem or pathway that their identifiers have in BiGG, VMH, KEGG or MetaCyc, so a group may be only a fragment of its pathway.

1. choline dehydrogenase (1.1.1.1)
   choline + NAD(1-) <-> betaine aldehyde + H+ + NADH(2-)  (cytosol)
   Genes: XP_007818818.1 or XP_007819090.1
   KEGG R08557

2. D-Glycerate:NAD+ 2-oxidoreductase (1.1.1.29)
   D-glycerate + NAD(1-) <-> H+ + 3-hydroxypyruvate + NADH(2-)  (cytosol)
   Genes: XP_007826318.1
   KEGG R01388

3. L-Serine:pyruvate aminotransferase (2.6.1.51)
   pyruvate + L-serine zwitterion <-> L-alanine zwitterion + 3-hydroxypyruvate  (cytosol)
   Genes: XP_007818763.1
   KEGG R00585

4. Trimethylaminoacetate:L-homosysteine S-methyltransferase (2.1.1.5)
   glycine betaine + L-homocysteine zwitterion <-> N,N-dimethylglycine zwitterion + L-methionine zwitterion  (cytosol)
   KEGG R02821

5. 5.10-Methylenetetrahydrofolate:glycine hydroxymethyltransferase (2.1.2.1)
   L-serine zwitterion + (6S)-5,6,7,8-tetrahydrofolate <-> glycine zwitterion + H2O + (6R)-5,10-methylenetetrahydrofolate(2-)  (mitochondrion)
   Genes: XP_007824032.1
   KEGG R00945

6. Glycine:2-oxoglutarate aminotransferase (2.6.1.4)
   L-glutamate + glyoxylate <-> 2-oxoglutarate + glycine zwitterion  (cytosol)
   KEGG R00372

7. S-Adenosyl-L-methionine:glycine N-methyltransferase (2.1.1.20)
   S-adenosyl-L-methionine zwitterion + glycine zwitterion <-> S-adenosyl-L-homocysteine zwitterion + 2 H+ + sarcosine zwitterion  (cytosol)
   KEGG R00367

8. 5.10-Methylenetetrahydrofolate:glycine hydroxymethyltransferase (2.1.2.1)
   L-serine zwitterion + (6S)-5,6,7,8-tetrahydrofolate <-> glycine zwitterion + H2O + (6R)-5,10-methylenetetrahydrofolate(2-)  (cytosol)
   Genes: XP_007824032.1
   KEGG R00945

9. ATP:(R)-glycerate 3-phosphotransferase (2.7.1.31)
   ATP(4-) + D-glycerate -> 3-phosphonato-D-glycerate(3-) + ADP(3-) + H+  (cytosol)
   Genes: XP_007821308.1
   KEGG R01514

10. O-phospho-L-serine phosphohydrolase (3.1.3.3)
   H2O + O-phosphonato-L-serine -> phosphate + L-serine zwitterion  (cytosol)
   Genes: XP_007825249.1
   KEGG R00582

11. L-serine hydro-lyase (adding homocysteine  L-cystathionine-forming) (4.2.1.22)
   L-homocysteine zwitterion + L-serine zwitterion -> L-cystathionine dizwitterion + H2O  (cytosol)
   Genes: XP_007825886.1
   KEGG R01290

12. L-threonine acetaldehyde-lyase (glycine-forming) (4.1.2.5)
   L-threonine zwitterion -> acetaldehyde + glycine zwitterion  (cytosol)
   KEGG R00751